ecHumanGEM (ecModels, model): Isolated (part 1 of 6)
Organism: Homo sapiens
1445 reactions and 981 genes.

reaction | equation | compartment | EC | gene rule | PMID
HMR_9555 | cis-beta-D-glucosyl-2-hydroxycinnamate + H2O => cis-2-hydroxycinnamate + glucose + H+ | cytosol | 3.2.1.21 | GBA3 | -
HMR_9561: HMR 9561 | H2O + retinyl palmitate => H+ + palmitate + retinol | extracellular | - | CLPS | -
HMR_9798: Formation of Alanylalanine | ATP + 2 D-alanine => ADP + H+ + Pi + D-alanyl-D-alanine | cytosol | 6.3.2.4 | - | -
arm_ALAALACNc: Hydrolysis of Alanylalanine (arm) | H2O + D-alanyl-D-alanine => pmet_ALAALACNc | cytosol | - | CNDP2 or CNDP1 | -
ALAALACNcNo1: Hydrolysis of Alanylalanine (No1) | 4.4803e-06 prot_Q96KP4 + pmet_ALAALACNc => 2 alanine | cytosol | - | CNDP2 | -
arm_ALAALACNc_REV: Hydrolysis of Alanylalanine (reversible) (arm) | 2 alanine => pmet_ALAALACNc_REV | cytosol | - | CNDP2 or CNDP1 | -
ALAALACNc_REVNo1: Hydrolysis of Alanylalanine (reversible) (No1) | 4.4803e-06 prot_Q96KP4 + pmet_ALAALACNc_REV => H2O + D-alanyl-D-alanine | cytosol | - | CNDP2 | -
ALAALACNc_REVNo2: Hydrolysis of Alanylalanine (reversible) (No2) | 2.0129e-06 prot_Q96KN2 + pmet_ALAALACNc_REV => H2O + D-alanyl-D-alanine | cytosol | - | CNDP1 | -
ALAALACNcNo2: Hydrolysis of Alanylalanine (No2) | 2.0129e-06 prot_Q96KN2 + pmet_ALAALACNc => 2 alanine | cytosol | - | CNDP1 | -
arm_HMR_0024: (arm) | fatty acid-ligands + PPARA => pmet_HMR_0024 | nucleus | - | (TBL1X and NCOR1 and HDAC3 and TBL1XR1 and NCOR2) or (CREBBP and NCOA3 and NCOA2) or (SIN3A and NCOR2) or (NCOR1 and SIN3A) or (NCOR1 and SIN3A and HDAC3 and NCOR2) or RORA or SMARCD3 or NCOA1 or FHL2 or MED1 or NR1D1 or SIN3B or HELZ2 or GRHL1 or TGS1 or CARM1 or ANKRD1 or FABP1 or CHD9 or RXRA or PPARA or NCOA6 | -
HMR_0024No1: (No1) | pmet_HMR_0024 [nucleus] + 0.00023148 prot_O15379 [cytosol] + 0.00023148 prot_O60907 [cytosol] + 0.00023148 prot_O75376 [cytosol] + 0.00023148 prot_Q9BZK7 [cytosol] + 0.00023148 prot_Q9Y618 [cytosol] => activation-ppara [nucleus] | several | - | TBL1X and NCOR1 and HDAC3 and TBL1XR1 and NCOR2 | -
HMR_0024No2: (No2) | pmet_HMR_0024 [nucleus] + 6.4901e-05 prot_Q15596 [cytosol] + 6.4901e-05 prot_Q92793 [cytosol] + 6.4901e-05 prot_Q9Y6Q9 [cytosol] => activation-ppara [nucleus] | several | - | CREBBP and NCOA3 and NCOA2 | -
HMR_0024No3: (No3) | pmet_HMR_0024 [nucleus] + 3.1566e-06 prot_Q9Y618 [cytosol] + 3.1566e-06 prot_Q96ST3 [cytosol] => activation-ppara [nucleus] | several | - | SIN3A and NCOR2 | -
HMR_0024No4: (No4) | pmet_HMR_0024 [nucleus] + 3.1566e-06 prot_O75376 [cytosol] + 3.1566e-06 prot_Q96ST3 [cytosol] => activation-ppara [nucleus] | several | - | NCOR1 and SIN3A | -
HMR_0024No5: (No5) | pmet_HMR_0024 [nucleus] + 0.00023148 prot_O15379 [cytosol] + 0.00023148 prot_O75376 [cytosol] + 0.00023148 prot_Q9Y618 [cytosol] + 0.00023148 prot_Q96ST3 [cytosol] => activation-ppara [nucleus] | several | - | NCOR1 and SIN3A and HDAC3 and NCOR2 | -
HMR_0024No6: (No6) | pmet_HMR_0024 [nucleus] + 3.1566e-06 prot_P35398 [cytosol] => activation-ppara [nucleus] | several | - | RORA | -
HMR_0024No7: (No7) | pmet_HMR_0024 [nucleus] + 3.1566e-06 prot_Q6STE5 [cytosol] => activation-ppara [nucleus] | several | - | SMARCD3 | -
HMR_0024No8: (No8) | pmet_HMR_0024 [nucleus] + 6.4901e-05 prot_Q15788 [cytosol] => activation-ppara [nucleus] | several | - | NCOA1 | -
HMR_0024No9: (No9) | pmet_HMR_0024 [nucleus] + 3.1566e-06 prot_Q14192 [cytosol] => activation-ppara [nucleus] | several | - | FHL2 | -
HMR_0024No10: (No10) | pmet_HMR_0024 [nucleus] + 3.1566e-06 prot_Q15648 [cytosol] => activation-ppara [nucleus] | several | - | MED1 | -
HMR_0024No11: (No11) | pmet_HMR_0024 [nucleus] + 3.1566e-06 prot_P20393 [cytosol] => activation-ppara [nucleus] | several | - | NR1D1 | -
HMR_0024No12: (No12) | pmet_HMR_0024 [nucleus] + 3.1566e-06 prot_O75182 [cytosol] => activation-ppara [nucleus] | several | - | SIN3B | -
HMR_0024No13: (No13) | pmet_HMR_0024 [nucleus] + 1.2626e-05 prot_Q9BYK8 [cytosol] => activation-ppara [nucleus] | several | - | HELZ2 | -
HMR_0024No14: (No14) | pmet_HMR_0024 [nucleus] + 3.1566e-06 prot_Q9NZI5 [cytosol] => activation-ppara [nucleus] | several | - | GRHL1 | -
HMR_0024No15: (No15) | 3.1566e-06 prot_Q96RS0 [cytosol] + pmet_HMR_0024 [nucleus] => activation-ppara [nucleus] | several | - | TGS1 | -
HMR_0024No16: (No16) | 0.007716 prot_Q86X55 [cytosol] + pmet_HMR_0024 [nucleus] => activation-ppara [nucleus] | several | - | CARM1 | -
HMR_0024No17: (No17) | pmet_HMR_0024 [nucleus] + 3.1566e-06 prot_Q15327 [cytosol] => activation-ppara [nucleus] | several | - | ANKRD1 | -
HMR_0024No18: (No18) | pmet_HMR_0024 [nucleus] + 3.1566e-06 prot_P07148 [cytosol] => activation-ppara [nucleus] | several | - | FABP1 | -
HMR_0024No19: (No19) | pmet_HMR_0024 [nucleus] + 1.2626e-05 prot_Q3L8U1 [cytosol] => activation-ppara [nucleus] | several | - | CHD9 | -
HMR_0024No20: (No20) | pmet_HMR_0024 [nucleus] + 3.1566e-06 prot_P19793 [cytosol] => activation-ppara [nucleus] | several | - | RXRA | -
HMR_0024No21: (No21) | pmet_HMR_0024 [nucleus] + 3.1566e-06 prot_Q07869 [cytosol] => activation-ppara [nucleus] | several | - | PPARA | -
HMR_0024No22: (No22) | pmet_HMR_0024 [nucleus] + 3.1566e-06 prot_Q14686 [cytosol] => activation-ppara [nucleus] | several | - | NCOA6 | -
arm_HMR_8643: (arm) | cocaine + H2O => pmet_HMR_8643 | cytosol | - | CES5A or CES3 or CES2 or CES1 | -
HMR_8643No1: (No1) | pmet_HMR_8643 + 4.2669e-07 prot_Q6NT32 => benzoate + ecgonine-methyl ester + H+ | cytosol | - | CES5A | -
HMR_8643No2: (No2) | pmet_HMR_8643 + 4.2669e-07 prot_Q6UWW8 => benzoate + ecgonine-methyl ester + H+ | cytosol | - | CES3 | -
HMR_8643No3: (No3) | pmet_HMR_8643 + 4.2669e-07 prot_O00748 => benzoate + ecgonine-methyl ester + H+ | cytosol | - | CES2 | -
HMR_8643No4: (No4) | pmet_HMR_8643 + 4.2669e-07 prot_P23141 => benzoate + ecgonine-methyl ester + H+ | cytosol | - | CES1 | -
HMR_8645No1: (No1) | cocaine [endoplasmic reticulum] + H2O [endoplasmic reticulum] + 4.2669e-07 prot_O00748 [cytosol] => benzoate [endoplasmic reticulum] + ecgonine-methyl ester [endoplasmic reticulum] + H+ [endoplasmic reticulum] | several | - | CES2 | -
HMR_8648No1: (No1) | ecgonine-methyl ester [endoplasmic reticulum] + H2O [endoplasmic reticulum] + 6.4107e-08 prot_P22760 [cytosol] => ecgonine [endoplasmic reticulum] + H+ [endoplasmic reticulum] + methanol [endoplasmic reticulum] | several | - | AADAC | -
arm_HMR_9464: (arm) | dextrin + H2O => pmet_HMR_9464 | cytosol | - | SI or KANSL3 or SAP130 or PRRT2 or SETD5 or EIF4EBP3 or MGAM | -
HMR_9464No1: (No1) | 2.0276e-06 prot_P14410 + pmet_HMR_9464 => dextrin(n-1) + glucose | cytosol | - | SI | -
HMR_9464No2: (No2) | pmet_HMR_9464 + 6.2704e-07 prot_Q9P2N6 => dextrin(n-1) + glucose | cytosol | - | KANSL3 | -
HMR_9464No3: (No3) | pmet_HMR_9464 + 6.2704e-07 prot_Q9H0E3 => dextrin(n-1) + glucose | cytosol | - | SAP130 | -
HMR_9464No4: (No4) | pmet_HMR_9464 + 6.2704e-07 prot_Q7Z6L0 => dextrin(n-1) + glucose | cytosol | - | PRRT2 | -
HMR_9464No5: (No5) | pmet_HMR_9464 + 6.2704e-07 prot_Q9C0A6 => dextrin(n-1) + glucose | cytosol | - | SETD5 | -
HMR_9464No6: (No6) | pmet_HMR_9464 + 6.2704e-07 prot_O60516 => dextrin(n-1) + glucose | cytosol | - | EIF4EBP3 | -
HMR_9464No7: (No7) | 6.2704e-07 prot_O43451 + pmet_HMR_9464 => dextrin(n-1) + glucose | cytosol | - | MGAM | -
HMR_9465No1: (No1) | H2O [extracellular] + isomaltose [extracellular] + 2.8637e-06 prot_P14410 [cytosol] => 2 glucose [extracellular] | several | - | SI | -
HMR_9468No1: (No1) | H2O + neurotensin + 5.5556e-05 prot_Q9BYT8 => neurotensin 1-10 + neurotensin 11-13 | cytosol | - | NLN | -
HMR_9469No1: (No1) | dynorphin A-(1-8) + H2O + 2.0886e-05 prot_P52888 => dynorphin A-(1-5) + dynorphin A-(6-8) | cytosol | - | THOP1 | -
HMR_9471No1: (No1) | 2,3-cyclic-UMP + H2O + 1.6437e-07 prot_P09543 => 3-UMP + H+ | cytosol | - | CNP | -
HMR_9472No1: (No1) | H2O + neuromedin B + 6.6677e-06 prot_O14773 => neuromedin B(1-3) + neuromedin B(4-10) | cytosol | - | TPP1 | -
arm_HMR_9473: (arm) | H2O + neuromedin N => pmet_HMR_9473 | cytosol | - | CPA1 or CPA2 or CPA5 or CPA3 or CPA6 | -
HMR_9473No1: (No1) | pmet_HMR_9473 + 3.6216e-07 prot_P15085 => leucine + neuromedin N(1-4) | cytosol | - | CPA1 | -
HMR_9473No2: (No2) | pmet_HMR_9473 + 3.0762e-06 prot_P48052 => leucine + neuromedin N(1-4) | cytosol | - | CPA2 | -
HMR_9473No3: (No3) | pmet_HMR_9473 + 4.0611e-08 prot_Q8WXQ8 => leucine + neuromedin N(1-4) | cytosol | - | CPA5 | -
HMR_9473No4: (No4) | pmet_HMR_9473 + 3.6216e-07 prot_P15088 => leucine + neuromedin N(1-4) | cytosol | - | CPA3 | -
HMR_9473No5: (No5) | pmet_HMR_9473 + 4.0611e-08 prot_Q8N4T0 => leucine + neuromedin N(1-4) | cytosol | - | CPA6 | -
arm_HMR_9474: (arm) | hippurate + SAM => pmet_HMR_9474 | cytosol | - | COMT or LRRC51 or TOMT | -
HMR_9474No1: (No1) | 0.00028058 prot_P21964 + pmet_HMR_9474 => H+ + O-methylhippurate + SAH | cytosol | - | COMT | -
HMR_9474No2: (No2) | 0.00028058 prot_Q8WZ04 + pmet_HMR_9474 => H+ + O-methylhippurate + SAH | cytosol | - | LRRC51 | -
arm_HMR_9475: (arm) | 2 H2O + somatostatin => pmet_HMR_9475 | cytosol | - | KLK1 or KLK2 | -
HMR_9475No1: (No1) | pmet_HMR_9475 + 9.5785e-06 prot_P06870 => alanine + glycine + somatostatin fragment 3-14 | cytosol | - | KLK1 | -
HMR_9475No2: (No2) | pmet_HMR_9475 + 9.5785e-06 prot_P20151 => alanine + glycine + somatostatin fragment 3-14 | cytosol | - | KLK2 | -
HMR_9476No1: (No1) | H2O + TRH + 7.2527e-06 prot_Q9UKU6 => 5-oxoproline + histidyl-prolinamide | cytosol | - | TRHDE | -
HMR_9477No1: (No1) | H2O + N-acetyl-seryl-aspartyl-lysyl-proline + 7.0146e-10 prot_P12821 => lysyl-proline + N-acetyl-seryl-aspartate | cytosol | - | ACE | -
HMR_9478No1: (No1) | beta-casomorphin + H2O + 4.0611e-08 prot_Q9BYF1 => beta-casomorphin (1-6) + isoleucine | cytosol | - | ACE2 | -
HMR_9479No1: (No1) | H2O + neocasomorphin + 4.0611e-08 prot_Q9BYF1 => isoleucine + neocasomorphin (1-5) | cytosol | - | ACE2 | -
HMR_9480No1: (No1) | apelin-13 + H2O + 4.0611e-08 prot_Q9BYF1 => apelin-(1-12) + phenylalanine | cytosol | - | ACE2 | -
HMR_9481No1: (No1) | 2 H2O + kinetensin + 5.787e-07 prot_P23946 => kinetensin 1-7 + leucine + phenylalanine | cytosol | - | CMA1 | -
arm_HMR_9482: (arm) | H2O + kinetensin => pmet_HMR_9482 | cytosol | - | CPA1 or CPA2 or CPA5 or CPA3 or CPA6 | -
HMR_9482No1: (No1) | 3.6216e-07 prot_P15085 + pmet_HMR_9482 => kinetensin 1-8 + leucine | cytosol | - | CPA1 | -
HMR_9482No2: (No2) | 3.0762e-06 prot_P48052 + pmet_HMR_9482 => kinetensin 1-8 + leucine | cytosol | - | CPA2 | -
HMR_9482No3: (No3) | 4.0611e-08 prot_Q8WXQ8 + pmet_HMR_9482 => kinetensin 1-8 + leucine | cytosol | - | CPA5 | -
HMR_9482No4: (No4) | 3.6216e-07 prot_P15088 + pmet_HMR_9482 => kinetensin 1-8 + leucine | cytosol | - | CPA3 | -
HMR_9482No5: (No5) | 4.0611e-08 prot_Q8N4T0 + pmet_HMR_9482 => kinetensin 1-8 + leucine | cytosol | - | CPA6 | -
arm_HMR_9483: (arm) | 2 H2O + kinetensin => pmet_HMR_9483 | extracellular | - | TPSD1 or TPSAB1 or TPSB2 | -
HMR_9483No1: (No1) | pmet_HMR_9483 [extracellular] + 8.4431e-08 prot_Q9BZJ3 [cytosol] => kinetensin 1-3 [extracellular] + kinetensin 4-8 [extracellular] + leucine [extracellular] | several | - | TPSD1 | -
HMR_9483No2: (No2) | pmet_HMR_9483 [extracellular] + 8.4431e-08 prot_Q15661 [cytosol] => kinetensin 1-3 [extracellular] + kinetensin 4-8 [extracellular] + leucine [extracellular] | several | - | TPSAB1 | -
HMR_9483No3: (No3) | pmet_HMR_9483 [extracellular] + 8.4431e-08 prot_P20231 [cytosol] => kinetensin 1-3 [extracellular] + kinetensin 4-8 [extracellular] + leucine [extracellular] | several | - | TPSB2 | -
HMR_9484No1: (No1) | H2O + P1,P4-bis(5-guanosyl)-tetraphosphate + 1.1574e-06 prot_P50583 => GMP + GTP + 2 H+ | cytosol | - | NUDT2 | -
arm_HMR_9485: (arm) | chitin + H2O => pmet_HMR_9485 | cytosol | - | MANSC1 or CHI3L1 or CHIT1 or CHIA | -
HMR_9485No1: (No1) | 9.2593e-05 prot_Q9H8J5 + pmet_HMR_9485 => chitin(n-1) + N-acetylglucosamine | cytosol | - | MANSC1 | -
HMR_9548_REVNo1: (reversible) (No1) | glycoprotein-phospho-D-mannose + N-acetylglucosamine + 6.3131e-08 prot_Q9UK23 => glycoprotein-N-acetyl-D-glucosaminyl-phospho-D-mannose + H2O | cytosol | - | NAGPA | -
HMR_9548No1: (No1) | glycoprotein-N-acetyl-D-glucosaminyl-phospho-D-mannose + H2O + 6.3131e-08 prot_Q9UK23 => glycoprotein-phospho-D-mannose + N-acetylglucosamine | cytosol | - | NAGPA | -
HMR_9485No2: (No2) | 9.2593e-05 prot_P36222 + pmet_HMR_9485 => chitin(n-1) + N-acetylglucosamine | cytosol | - | CHI3L1 | -
HMR_9485No3: (No3) | 9.2593e-05 prot_Q13231 + pmet_HMR_9485 => chitin(n-1) + N-acetylglucosamine | cytosol | - | CHIT1 | -
HMR_9485No4: (No4) | 9.2593e-05 prot_Q9BZP6 + pmet_HMR_9485 => chitin(n-1) + N-acetylglucosamine | cytosol | - | CHIA | -
arm_HMR_9490: (arm) | H2O + ubiquitin C terminal thiolester => pmet_HMR_9490 | cytosol | - | USP2 or USP28 or USP36 or USP13 or OTUD5 or USP33 or CYLD or USP40 or USP48 or USP14 or USP11 or USP10 or USP31 or USP42 or USP46 or USP5 or USP4 or ENSG00000114374 or USP34 or USP35 or USP45 or STAMBP or USP22 or USP9X or USP6 or USP29 or USP26 or USP30 or PAN2 or USP15 or USP37 or USP44 or USP20 or STAMBPL1 or USP8 or USP3 or USP21 or USP12 or USP43 or USP25 or USP16 or USP41P or USP24 or USP1 or USP49 or USP38 or USP47 or USP32 or USP19 or USP18 or USP7 or USP17L2 or USP17L5 or USP17L30 or USP17L26 or USP17L25 or USP17L28 or USP17L29 or USP17L24 or USP17L27 or USP51 or USP17L22 or USP27X | -
HMR_9490No1: (No1) | pmet_HMR_9490 + 8.25e-06 prot_O75604 => H+ + thiol + ubiquitin | cytosol | - | USP2 | -
arm_HMR_9491: (arm) | L-lysine + ATP + ubiquitin => pmet_HMR_9491 | cytosol | - | (RNF40 and RNF20) or (UBA2 and SAE1) or (RNF2 and RING1) or HECW1 or MYCBP2 or MYLIP or UBE3C or RNF216 or UBR7 or RNF14 or UBR2 or UBA6 or RNF19A or NEDD4L or NEDD4 or RNF126 or RAD18 or HLTF or UBE2D1 or CHFR or MKRN2 or UBE2T or UBE2A or UBE2K or ITCH or UBE2D4 or CNOT4 or RNF13 or HACE1 or HUWE1 or BRAP or MUL1 or RNF31 or HECTD1 or MARCHF2 or CDC34 or CCNB1IP1 or RNF125 or MIB1 or MID1 or MGRN1 or STUB1 or UBE2I or HERC1 or UBE2W or UBR5 or CBLL1 or NRF1 or UBE2R2 or NEURL1 or UBE2S or RNF167 or SMURF2 or UBE2D3 or UBE4A or CBL or RNF8 or RNF130 or UBE3A or CBLB or FANCL or BIRC6 or RNF19B or RNF146 or UBE2B or TRIM32 or RBBP6 or WWP1 or HECTD3 or UBR4 or HERC2 or UBE2M or UBE4B or UBA1 or UBE2D2 or TRAF7 or TRIM5 or UBE2G1 or RNF128 or MKRN1 or RNF138 or MDM2 or MARCHF7 or RNF144B or BARD1 or HECW2 or HERC3 or RNF185 or MARCHF9 or UBE2Q2 or CBLC or COP1 or UBR3 or MARCHF4 or UBA3 or MARCHF1 or MARCHF6 or RNF217 or SHPRH or UHRF2 or LRSAM1 or HERC4 or UBE3B or RNF144A or TRIP12 or TRIM11 or SH3RF1 or SH3RF2 or UBE2L6 or TRIM63 or UBE2Z or UBR1 or AMFR or UBE2J2 or UBE2Q1 or SYVN1 or ZSWIM2 or RNF149 or RNF25 or RCHY1 or RNF123 or RNF180 or HECTD2 or MARCHF8 or RAG1 or RNF187 or RFWD3 or UBE2E3 or UBE2E1 or RNF139 or SH3RF3 or MARCHF10 or MARCHF3 or UBE2C or CBLL2 or UBE2O or RNF152 or UBE2U or UBE2N or MKRN3 or ZNRF2 or RNF182 or PJA1 or SIAH2 or RNF41 or UBA7 or UBE2E2 or TTC3 or MARCHF11 or UBE2F or UBE2G2 or PRKN or UBE2L3 or ZNRF1 or UBE2H or NHLRC1 or RNF133 or SIAH1 or TRIM33 or MIB2 or TOPORS or MARCHF5 or WWP2 or SMURF1 or UBE2J1 or DZIP3 or PJA2 or RNF5 or NEURL1B or UBE2QL1 or RNF103 or RNF115 or UHRF1 or UBE2NL | -
HMR_9491No1: (No1) | pmet_HMR_9491 + 2.4155e-07 prot_O75150 + 2.4155e-07 prot_Q5VTR2 => N-ubiquityllysine + AMP + PPi | cytosol | - | RNF40 and RNF20 | -
HMR_9491No2: (No2) | pmet_HMR_9491 + 0.00049603 prot_Q9UBE0 + 0.00049603 prot_Q9UBT2 => N-ubiquityllysine + AMP + PPi | cytosol | - | UBA2 and SAE1 | -
HMR_9491No3: (No3) | pmet_HMR_9491 + 2.4155e-07 prot_Q06587 + 2.4155e-07 prot_Q99496 => N-ubiquityllysine + AMP + PPi | cytosol | - | RNF2 and RING1 | -
HMR_9491No4: (No4) | pmet_HMR_9491 + 2.4155e-07 prot_Q76N89 => N-ubiquityllysine + AMP + PPi | cytosol | - | HECW1 | -
HMR_9491No5: (No5) | pmet_HMR_9491 + 2.4155e-07 prot_O75592 => N-ubiquityllysine + AMP + PPi | cytosol | - | MYCBP2 | -
HMR_9491No6: (No6) | pmet_HMR_9491 + 2.4155e-07 prot_Q8WY64 => N-ubiquityllysine + AMP + PPi | cytosol | - | MYLIP | -
HMR_9491No7: (No7) | pmet_HMR_9491 + 2.4155e-07 prot_Q15386 => N-ubiquityllysine + AMP + PPi | cytosol | - | UBE3C | -
HMR_9491No8: (No8) | pmet_HMR_9491 + 2.4155e-07 prot_Q9NWF9 => N-ubiquityllysine + AMP + PPi | cytosol | - | RNF216 | -
HMR_9491No9: (No9) | pmet_HMR_9491 + 2.4155e-07 prot_Q8N806 => N-ubiquityllysine + AMP + PPi | cytosol | - | UBR7 | -
HMR_9491No10: (No10) | pmet_HMR_9491 + 2.4155e-07 prot_Q9UBS8 => N-ubiquityllysine + AMP + PPi | cytosol | - | RNF14 | -
HMR_9491No11: (No11) | pmet_HMR_9491 + 2.4155e-07 prot_Q8IWV8 => N-ubiquityllysine + AMP + PPi | cytosol | - | UBR2 | -
HMR_9491No12: (No12) | pmet_HMR_9491 + 4.6296e-05 prot_A0AVT1 => N-ubiquityllysine + AMP + PPi | cytosol | - | UBA6 | -
HMR_9491No13: (No13) | pmet_HMR_9491 + 2.4155e-07 prot_Q9NV58 => N-ubiquityllysine + AMP + PPi | cytosol | - | RNF19A | -
HMR_9491No14: (No14) | pmet_HMR_9491 + 2.4155e-07 prot_Q96PU5 => N-ubiquityllysine + AMP + PPi | cytosol | - | NEDD4L | -
HMR_9491No15: (No15) | pmet_HMR_9491 + 2.4155e-07 prot_P46934 => N-ubiquityllysine + AMP + PPi | cytosol | - | NEDD4 | -
HMR_9491No16: (No16) | pmet_HMR_9491 + 2.4155e-07 prot_Q9BV68 => N-ubiquityllysine + AMP + PPi | cytosol | - | RNF126 | -
HMR_9491No17: (No17) | pmet_HMR_9491 + 2.4155e-07 prot_Q9NS91 => N-ubiquityllysine + AMP + PPi | cytosol | - | RAD18 | -
HMR_9491No18: (No18) | pmet_HMR_9491 + 1.2626e-05 prot_Q14527 => N-ubiquityllysine + AMP + PPi | cytosol | - | HLTF | -
HMR_9491No19: (No19) | pmet_HMR_9491 + 8.1699e-05 prot_P51668 => N-ubiquityllysine + AMP + PPi | cytosol | - | UBE2D1 | -
HMR_9491No20: (No20) | pmet_HMR_9491 + 2.4155e-07 prot_Q96EP1 => N-ubiquityllysine + AMP + PPi | cytosol | - | CHFR | -
HMR_9491No21: (No21) | pmet_HMR_9491 + 2.4155e-07 prot_Q9H000 => N-ubiquityllysine + AMP + PPi | cytosol | - | MKRN2 | -
HMR_9491No22: (No22) | pmet_HMR_9491 + 8.1699e-05 prot_Q9NPD8 => N-ubiquityllysine + AMP + PPi | cytosol | - | UBE2T | -
HMR_9491No23: (No23) | pmet_HMR_9491 + 8.1699e-05 prot_P49459 => N-ubiquityllysine + AMP + PPi | cytosol | - | UBE2A | -
HMR_9491No24: (No24) | pmet_HMR_9491 + 8.1699e-05 prot_P61086 => N-ubiquityllysine + AMP + PPi | cytosol | - | UBE2K | -
HMR_9491No25: (No25) | pmet_HMR_9491 + 2.4155e-07 prot_Q96J02 => N-ubiquityllysine + AMP + PPi | cytosol | - | ITCH | -
HMR_9491No26: (No26) | pmet_HMR_9491 + 8.1699e-05 prot_Q9Y2X8 => N-ubiquityllysine + AMP + PPi | cytosol | - | UBE2D4 | -
HMR_9491No27: (No27) | pmet_HMR_9491 + 2.4155e-07 prot_O95628 => N-ubiquityllysine + AMP + PPi | cytosol | - | CNOT4 | -
HMR_9491No28: (No28) | pmet_HMR_9491 + 2.4155e-07 prot_O43567 => N-ubiquityllysine + AMP + PPi | cytosol | - | RNF13 | -
HMR_9491No29: (No29) | pmet_HMR_9491 + 2.4155e-07 prot_Q8IYU2 => N-ubiquityllysine + AMP + PPi | cytosol | - | HACE1 | -
HMR_9491No30: (No30) | pmet_HMR_9491 + 2.4155e-07 prot_Q7Z6Z7 => N-ubiquityllysine + AMP + PPi | cytosol | - | HUWE1 | -
HMR_9491No31: (No31) | pmet_HMR_9491 + 2.4155e-07 prot_Q7Z569 => N-ubiquityllysine + AMP + PPi | cytosol | - | BRAP | -
HMR_9491No32: (No32) | pmet_HMR_9491 + 2.4155e-07 prot_Q969V5 => N-ubiquityllysine + AMP + PPi | cytosol | - | MUL1 | -
HMR_9491No33: (No33) | pmet_HMR_9491 + 2.4155e-07 prot_Q96EP0 => N-ubiquityllysine + AMP + PPi | cytosol | - | RNF31 | -
HMR_9491No34: (No34) | pmet_HMR_9491 + 2.4155e-07 prot_Q9ULT8 => N-ubiquityllysine + AMP + PPi | cytosol | - | HECTD1 | -
HMR_9491No35: (No35) | pmet_HMR_9491 + 2.4155e-07 prot_Q9P0N8 => N-ubiquityllysine + AMP + PPi | cytosol | - | MARCHF2 | -
HMR_9491No36: (No36) | pmet_HMR_9491 + 8.1699e-05 prot_P49427 => N-ubiquityllysine + AMP + PPi | cytosol | - | CDC34 | -
HMR_9491No37: (No37) | pmet_HMR_9491 + 2.4155e-07 prot_Q9NPC3 => N-ubiquityllysine + AMP + PPi | cytosol | - | CCNB1IP1 | -
HMR_9491No38: (No38) | pmet_HMR_9491 + 2.4155e-07 prot_Q96EQ8 => N-ubiquityllysine + AMP + PPi | cytosol | - | RNF125 | -
HMR_9491No39: (No39) | pmet_HMR_9491 + 2.4155e-07 prot_Q86YT6 => N-ubiquityllysine + AMP + PPi | cytosol | - | MIB1 | -
HMR_9491No40: (No40) | pmet_HMR_9491 + 2.4155e-07 prot_O15344 => N-ubiquityllysine + AMP + PPi | cytosol | - | MID1 | -
HMR_9491No41: (No41) | pmet_HMR_9491 + 2.4155e-07 prot_O60291 => N-ubiquityllysine + AMP + PPi | cytosol | - | MGRN1 | -
HMR_9491No42: (No42) | pmet_HMR_9491 + 2.4155e-07 prot_Q9UNE7 => N-ubiquityllysine + AMP + PPi | cytosol | - | STUB1 | -
HMR_9491No43: (No43) | pmet_HMR_9491 + 2.4155e-07 prot_P63279 => N-ubiquityllysine + AMP + PPi | cytosol | - | UBE2I | -
HMR_9491No44: (No44) | pmet_HMR_9491 + 2.4155e-07 prot_Q15751 => N-ubiquityllysine + AMP + PPi | cytosol | - | HERC1 | -
HMR_9491No45: (No45) | pmet_HMR_9491 + 2.4155e-07 prot_Q96B02 => N-ubiquityllysine + AMP + PPi | cytosol | - | UBE2W | -
HMR_9491No46: (No46) | pmet_HMR_9491 + 2.4155e-07 prot_O95071 => N-ubiquityllysine + AMP + PPi | cytosol | - | UBR5 | -
HMR_9491No47: (No47) | pmet_HMR_9491 + 2.4155e-07 prot_Q75N03 => N-ubiquityllysine + AMP + PPi | cytosol | - | CBLL1 | -
HMR_9491No48: (No48) | pmet_HMR_9491 + 2.3343e-06 prot_Q16656 => N-ubiquityllysine + AMP + PPi | cytosol | - | NRF1 | -
HMR_9491No49: (No49) | pmet_HMR_9491 + 8.1699e-05 prot_Q712K3 => N-ubiquityllysine + AMP + PPi | cytosol | - | UBE2R2 | -
HMR_9491No50: (No50) | pmet_HMR_9491 + 2.4155e-07 prot_O76050 => N-ubiquityllysine + AMP + PPi | cytosol | - | NEURL1 | -
HMR_9490No2: (No2) | pmet_HMR_9490 + 8.25e-06 prot_Q96RU2 => H+ + thiol + ubiquitin | cytosol | - | USP28 | -
HMR_9490No3: (No3) | pmet_HMR_9490 + 8.25e-06 prot_Q9P275 => H+ + thiol + ubiquitin | cytosol | - | USP36 | -
HMR_9490No4: (No4) | pmet_HMR_9490 + 8.25e-06 prot_Q92995 => H+ + thiol + ubiquitin | cytosol | - | USP13 | -
HMR_9490No5: (No5) | pmet_HMR_9490 + 8.25e-06 prot_Q96G74 => H+ + thiol + ubiquitin | cytosol | - | OTUD5 | -
HMR_9490No6: (No6) | pmet_HMR_9490 + 8.25e-06 prot_Q8TEY7 => H+ + thiol + ubiquitin | cytosol | - | USP33 | -
HMR_9490No7: (No7) | pmet_HMR_9490 + 8.25e-06 prot_Q9NQC7 => H+ + thiol + ubiquitin | cytosol | - | CYLD | -
HMR_9490No8: (No8) | pmet_HMR_9490 + 8.25e-06 prot_Q9NVE5 => H+ + thiol + ubiquitin | cytosol | - | USP40 | -
HMR_9490No9: (No9) | pmet_HMR_9490 + 8.25e-06 prot_Q86UV5 => H+ + thiol + ubiquitin | cytosol | - | USP48 | -
HMR_9490No10: (No10) | pmet_HMR_9490 + 8.25e-06 prot_P54578 => H+ + thiol + ubiquitin | cytosol | - | USP14 | -
HMR_9490No11: (No11) | pmet_HMR_9490 + 8.25e-06 prot_P51784 => H+ + thiol + ubiquitin | cytosol | - | USP11 | -
HMR_9490No12: (No12) | pmet_HMR_9490 + 8.25e-06 prot_Q14694 => H+ + thiol + ubiquitin | cytosol | - | USP10 | -
HMR_9490No13: (No13) | pmet_HMR_9490 + 8.25e-06 prot_Q70CQ4 => H+ + thiol + ubiquitin | cytosol | - | USP31 | -
HMR_9490No14: (No14) | pmet_HMR_9490 + 8.25e-06 prot_Q9H9J4 => H+ + thiol + ubiquitin | cytosol | - | USP42 | -
HMR_9490No15: (No15) | pmet_HMR_9490 + 8.25e-06 prot_P62068 => H+ + thiol + ubiquitin | cytosol | - | USP46 | -
HMR_9490No16: (No16) | pmet_HMR_9490 + 8.25e-06 prot_P45974 => H+ + thiol + ubiquitin | cytosol | - | USP5 | -
HMR_9490No17: (No17) | pmet_HMR_9490 + 8.25e-06 prot_Q13107 => H+ + thiol + ubiquitin | cytosol | - | USP4 | -
HMR_9490No18: (No18) | pmet_HMR_9490 + 8.25e-06 prot_O00507 => H+ + thiol + ubiquitin | cytosol | - | ENSG00000114374 | -
HMR_9490No19: (No19) | pmet_HMR_9490 + 8.25e-06 prot_Q70CQ2 => H+ + thiol + ubiquitin | cytosol | - | USP34 | -
HMR_9490No20: (No20) | pmet_HMR_9490 + 8.25e-06 prot_Q9P2H5 => H+ + thiol + ubiquitin | cytosol | - | USP35 | -
HMR_9490No21: (No21) | pmet_HMR_9490 + 8.25e-06 prot_Q70EL2 => H+ + thiol + ubiquitin | cytosol | - | USP45 | -
HMR_9490No22: (No22) | pmet_HMR_9490 + 8.25e-06 prot_O95630 => H+ + thiol + ubiquitin | cytosol | - | STAMBP | -
HMR_9490No23: (No23) | pmet_HMR_9490 + 8.25e-06 prot_Q9UPT9 => H+ + thiol + ubiquitin | cytosol | - | USP22 | -
HMR_9490No24: (No24) | pmet_HMR_9490 + 8.25e-06 prot_Q93008 => H+ + thiol + ubiquitin | cytosol | - | USP9X | -
HMR_9490No25: (No25) | pmet_HMR_9490 + 8.25e-06 prot_P35125 => H+ + thiol + ubiquitin | cytosol | - | USP6 | -
HMR_9490No26: (No26) | pmet_HMR_9490 + 8.25e-06 prot_Q9HBJ7 => H+ + thiol + ubiquitin | cytosol | - | USP29 | -
HMR_9490No27: (No27) | pmet_HMR_9490 + 8.25e-06 prot_Q9BXU7 => H+ + thiol + ubiquitin | cytosol | - | USP26 | -
HMR_9490No28: (No28) | pmet_HMR_9490 + 8.25e-06 prot_Q70CQ3 => H+ + thiol + ubiquitin | cytosol | - | USP30 | -
HMR_9490No29: (No29) | pmet_HMR_9490 + 3.655e-05 prot_Q504Q3 => H+ + thiol + ubiquitin | cytosol | - | PAN2 | -
HMR_9490No30: (No30) | pmet_HMR_9490 + 8.25e-06 prot_Q9Y4E8 => H+ + thiol + ubiquitin | cytosol | - | USP15 | -
HMR_9490No31: (No31) | pmet_HMR_9490 + 8.25e-06 prot_Q86T82 => H+ + thiol + ubiquitin | cytosol | - | USP37 | -
HMR_9490No32: (No32) | pmet_HMR_9490 + 8.25e-06 prot_Q9H0E7 => H+ + thiol + ubiquitin | cytosol | - | USP44 | -
HMR_9490No33: (No33) | pmet_HMR_9490 + 8.25e-06 prot_Q9Y2K6 => H+ + thiol + ubiquitin | cytosol | - | USP20 | -
HMR_9490No34: (No34) | pmet_HMR_9490 + 8.25e-06 prot_Q96FJ0 => H+ + thiol + ubiquitin | cytosol | - | STAMBPL1 | -
HMR_9490No35: (No35) | pmet_HMR_9490 + 8.25e-06 prot_P40818 => H+ + thiol + ubiquitin | cytosol | - | USP8 | -
HMR_9490No36: (No36) | pmet_HMR_9490 + 8.25e-06 prot_Q9Y6I4 => H+ + thiol + ubiquitin | cytosol | - | USP3 | -
HMR_9490No37: (No37) | pmet_HMR_9490 + 8.25e-06 prot_Q9UK80 => H+ + thiol + ubiquitin | cytosol | - | USP21 | -
HMR_9490No38: (No38) | pmet_HMR_9490 + 8.25e-06 prot_O75317 => H+ + thiol + ubiquitin | cytosol | - | USP12 | -
HMR_9490No39: (No39) | pmet_HMR_9490 + 8.25e-06 prot_Q70EL4 => H+ + thiol + ubiquitin | cytosol | - | USP43 | -
HMR_9490No40: (No40) | pmet_HMR_9490 + 8.25e-06 prot_Q9UHP3 => H+ + thiol + ubiquitin | cytosol | - | USP25 | -
HMR_9490No41: (No41) | pmet_HMR_9490 + 8.25e-06 prot_Q9Y5T5 => H+ + thiol + ubiquitin | cytosol | - | USP16 | -
HMR_9490No42: (No42) | pmet_HMR_9490 + 8.25e-06 prot_Q3LFD5 => H+ + thiol + ubiquitin | cytosol | - | USP41P | -
HMR_9490No43: (No43) | pmet_HMR_9490 + 8.25e-06 prot_Q9UPU5 => H+ + thiol + ubiquitin | cytosol | - | USP24 | -
HMR_9490No44: (No44) | pmet_HMR_9490 + 8.25e-06 prot_O94782 => H+ + thiol + ubiquitin | cytosol | - | USP1 | -
HMR_9490No45: (No45) | pmet_HMR_9490 + 8.25e-06 prot_Q70CQ1 => H+ + thiol + ubiquitin | cytosol | - | USP49 | -
HMR_9490No46: (No46) | pmet_HMR_9490 + 8.25e-06 prot_Q8NB14 => H+ + thiol + ubiquitin | cytosol | - | USP38 | -
HMR_9490No47: (No47) | pmet_HMR_9490 + 8.25e-06 prot_Q96K76 => H+ + thiol + ubiquitin | cytosol | - | USP47 | -
HMR_9490No48: (No48) | pmet_HMR_9490 + 8.25e-06 prot_Q8NFA0 => H+ + thiol + ubiquitin | cytosol | - | USP32 | -
HMR_9490No49: (No49) | pmet_HMR_9490 + 8.25e-06 prot_O94966 => H+ + thiol + ubiquitin | cytosol | - | USP19 | -
HMR_9490No50: (No50) | pmet_HMR_9490 + 8.25e-06 prot_Q9UMW8 => H+ + thiol + ubiquitin | cytosol | - | USP18 | -
arm_HMR_9496: (arm) | L-glutamine + alkylamine => pmet_HMR_9496 | cytosol | - | TGM1 or TGM5 or F13A1 or TGM3 or F13B or TGM7 or TGM4 or TGM6 or TGM2 | -
HMR_9496No1: (No1) | pmet_HMR_9496 + 1.5873e-06 prot_P22735 => N5-alkylglutamine + NH4+ | cytosol | - | TGM1 | -
HMR_9496No2: (No2) | pmet_HMR_9496 + 1.5873e-06 prot_O43548 => N5-alkylglutamine + NH4+ | cytosol | - | TGM5 | -
HMR_9496No3: (No3) | pmet_HMR_9496 + 1.5873e-06 prot_P00488 => N5-alkylglutamine + NH4+ | cytosol | - | F13A1 | -
HMR_9496No4: (No4) | pmet_HMR_9496 + 1.5873e-06 prot_Q08188 => N5-alkylglutamine + NH4+ | cytosol | - | TGM3 | -
HMR_9496No5: (No5) | pmet_HMR_9496 + 1.5873e-06 prot_P05160 => N5-alkylglutamine + NH4+ | cytosol | - | F13B | -
HMR_9496No6: (No6) | pmet_HMR_9496 + 1.5873e-06 prot_Q96PF1 => N5-alkylglutamine + NH4+ | cytosol | - | TGM7 | -
HMR_9496No7: (No7) | pmet_HMR_9496 + 1.5873e-06 prot_P49221 => N5-alkylglutamine + NH4+ | cytosol | - | TGM4 | -
HMR_9496No8: (No8) | pmet_HMR_9496 + 1.5873e-06 prot_O95932 => N5-alkylglutamine + NH4+ | cytosol | - | TGM6 | -
HMR_9496No9: (No9) | pmet_HMR_9496 + 1.5873e-06 prot_P21980 => N5-alkylglutamine + NH4+ | cytosol | - | TGM2 | -
HMR_9497No1: (No1) | apppA + H2O + 6.3131e-05 prot_P49789 => ADP + AMP + 2 H+ | cytosol | - | FHIT | -
arm_HMR_9499: (arm) | H2O + S-palmitoylprotein => pmet_HMR_9499 | cytosol | - | PPT1 or PPT2 or EGFL8 | -
HMR_9499No1: (No1) | 1.5964e-07 prot_P50897 + pmet_HMR_9499 => L-cysteine + H+ + palmitate | cytosol | - | PPT1 | -
HMR_9498No1: (No1) | L-cysteine + DNA containing 6-O-methylguanine + 3.1566e-06 prot_P16455 => S-methyl-L-cysteine + DNA containing guanine | cytosol | - | MGMT | -
HMR_9498_REVNo1: (reversible) (No1) | S-methyl-L-cysteine + DNA containing guanine + 3.1566e-06 prot_P16455 => L-cysteine + DNA containing 6-O-methylguanine | cytosol | - | MGMT | -
HMR_9499No2: (No2) | 1.5964e-07 prot_Q9UMR5 + pmet_HMR_9499 => L-cysteine + H+ + palmitate | cytosol | - | PPT2 | -
HMR_9502No1: (No1) | H2O + oxytocin + 0.00028637 prot_P48147 => glycinamide + H+ + oxytocin 1-8 | cytosol | - | PREP | -
arm_HMR_9503: (arm) | ATP + rhodopsin => pmet_HMR_9503 | cytosol | - | GRK7 or GRK1 | -
HMR_9503No1: (No1) | pmet_HMR_9503 + 0.00023148 prot_Q8WTQ7 => ADP + phosphorhodopsin | cytosol | - | GRK7 | -
HMR_9503No2: (No2) | pmet_HMR_9503 + 0.00023148 prot_Q15835 => ADP + phosphorhodopsin | cytosol | - | GRK1 | -
HMR_9506No1: (No1) | 3-phosphopolynucleotide + H2O + 2.3501e-07 prot_Q96T60 => Pi + polynucleotide | cytosol | - | PNKP | -
HMR_9507No1: (No1) | 5-phosphopolynucleotide + H2O + 2.8607e-07 prot_O60942 => Pi + polynucleotide | cytosol | - | RNGTT | -
arm_HMR_9513: (arm) | H2O + NG,NG-dimethyl-L-arginine => pmet_HMR_9513 | cytosol | - | DDAH1 or DDAH2 | -
HMR_9513No1: (No1) | pmet_HMR_9513 + 0.019841 prot_O94760 => citrulline + dimethylamine | cytosol | - | DDAH1 | -
HMR_9513No2: (No2) | pmet_HMR_9513 + 0.019841 prot_O95865 => citrulline + dimethylamine | cytosol | - | DDAH2 | -
arm_HMR_9514: (arm) | NADPH + O2 + trimethylamine => pmet_HMR_9514 | cytosol | - | FMO3 or FMO1 or FMO4 or FMO2 or FMO5 | -
HMR_9514No1: (No1) | 1.177e-05 prot_P31513 + pmet_HMR_9514 => H2O + NADP+ + trimethylamine-N-oxide | cytosol | - | FMO3 | -
HMR_9514No2: (No2) | 1.177e-05 prot_Q01740 + pmet_HMR_9514 => H2O + NADP+ + trimethylamine-N-oxide | cytosol | - | FMO1 | -
HMR_9514No3: (No3) | 1.177e-05 prot_P31512 + pmet_HMR_9514 => H2O + NADP+ + trimethylamine-N-oxide | cytosol | - | FMO4 | -
HMR_9514No4: (No4) | 1.177e-05 prot_Q99518 + pmet_HMR_9514 => H2O + NADP+ + trimethylamine-N-oxide | cytosol | - | FMO2 | -
HMR_9514No5: (No5) | 1.177e-05 prot_P49326 + pmet_HMR_9514 => H2O + NADP+ + trimethylamine-N-oxide | cytosol | - | FMO5 | -
HMR_9515No1: (No1) | H2O + N-acetyl-O-acetylneuraminate + 4.2735e-08 prot_Q9HAT2 => acetate + N-acetylneuraminate | cytosol | - | SIAE | -
arm_HMR_9522: (arm) | H2O + N-substituted aminoacyl tRNA => pmet_HMR_9522 | cytosol | - | PTRH2 or MRPL58 or PTRH1 | -
HMR_9522No1: (No1) | pmet_HMR_9522 + 0.00021368 prot_Q9Y3E5 => N-substituted amino acid + tRNA | cytosol | - | PTRH2 | -
HMR_9523_REVNo1: (reversible) (No1) | dimethylallyl-PP + tRNA + 2.8935e-08 prot_Q9H3H1 => PPi + tRNA containing 6-isopentenyladenosine | cytosol | - | TRIT1 | -
HMR_9523No1: (No1) | PPi + tRNA containing 6-isopentenyladenosine + 2.8935e-08 prot_Q9H3H1 => dimethylallyl-PP + tRNA | cytosol | - | TRIT1 | -
HMR_9522No2: (No2) | pmet_HMR_9522 + 0.00021368 prot_Q14197 => N-substituted amino acid + tRNA | cytosol | - | MRPL58 | -
HMR_9522No3: (No3) | pmet_HMR_9522 + 0.00021368 prot_Q86Y79 => N-substituted amino acid + tRNA | cytosol | - | PTRH1 | -
arm_HMR_9528: (arm) | [beta-adrenergic-receptor] + ATP + H+ => pmet_HMR_9528 | cytosol | - | GRK3 or GRK2 | -
HMR_9528No1: (No1) | pmet_HMR_9528 + 0.095785 prot_P35626 => ADP + phospho-[beta adrenergic receptor] | cytosol | - | GRK3 | -
HMR_9528No2: (No2) | pmet_HMR_9528 + 0.095785 prot_P25098 => ADP + phospho-[beta adrenergic receptor] | cytosol | - | GRK2 | -
arm_HMR_9529: (arm) | H2O + N-acetylmuramoyl-ala => pmet_HMR_9529 | cytosol | - | PGLYRP1 or PGLYRP3 or PGLYRP2 or PGLYRP4 | -
HMR_9529No1: (No1) | pmet_HMR_9529 + 1.6614e-07 prot_O75594 => alanine + N-acetylmuramate | cytosol | - | PGLYRP1 | -
HMR_9529No2: (No2) | pmet_HMR_9529 + 1.6614e-07 prot_Q96LB9 => alanine + N-acetylmuramate | cytosol | - | PGLYRP3 | -
HMR_9529No3: (No3) | pmet_HMR_9529 + 1.6614e-07 prot_Q96PD5 => alanine + N-acetylmuramate | cytosol | - | PGLYRP2 | -
HMR_9529No4: (No4) | pmet_HMR_9529 + 1.6614e-07 prot_Q96LB8 => alanine + N-acetylmuramate | cytosol | - | PGLYRP4 | -